Pyrimidine synthesis in Brachyspira aalborgi 513A
Subsystem of AGORA2 Brachyspira aalborgi 513A, a genome-scale metabolic model of Brachyspira aalborgi 513A, version 2.01. It holds 8 reactions and 13 genes.

1. aspartate carbamoyltransferase, EC 2.1.3.2
   L-aspartate + Carbamoyl phosphate -> N-Carbamoyl-L-aspartate + proton + hydrogenphosphate  (cytosol)
   Genes: Brachyspira_aalborgi_513A__.RAST.CDS.1442

2. Dihydroorotase, EC 3.5.2.3
   (S)-dihydroorotate + Water <-> N-Carbamoyl-L-aspartate + proton  (cytosol)
   Genes: Brachyspira_aalborgi_513A__.RAST.CDS.1441

3. CTP Synthase (Glutamine), EC 6.3.4.2
   ATP + L-glutamine + Water + UTP -> ADP + CTP + L-glutamate + 2 proton + hydrogenphosphate  (cytosol)
   Genes: Brachyspira_aalborgi_513A__.RAST.CDS.1124

4. dihydoorotic acid dehydrogenase (quinone8), EC 1.3.5.2
   (S)-dihydroorotate + Ubiquinone-8 -> Orotate + Ubiquinol-8  (cytosol)
   Genes: Brachyspira_aalborgi_513A__.RAST.CDS.74 and Brachyspira_aalborgi_513A__.RAST.CDS.73

5. Orotidine-5-phosphate pyrophosphate phosphoribosyltransferase, EC 2.4.2.10
   Orotate + 5-Phospho-alpha-D-ribose 1-diphosphate -> Orotidine 5-phosphate + Diphosphate  (cytosol)

6. Orotidine-5-Phosphate Decarboxylase, EC 4.1.1.23
   proton + Orotidine 5-phosphate -> Carbon dioxide + UMP  (cytosol)
   Genes: Brachyspira_aalborgi_513A__.RAST.CDS.72

7. dihydroorotic acid (menaquinone-8), EC 1.3.5.2
   (S)-dihydroorotate + Menaquinone 8 -> Menaquinol 8 + Orotate  (cytosol)
   Genes: Brachyspira_aalborgi_513A__.RAST.CDS.73 and Brachyspira_aalborgi_513A__.RAST.CDS.74

8. yUMP synthetase, EC 4.2.1.70
   alpha-D-Ribose 5-phosphate + uracil <-> Water + Pseudouridine 5-phosphate  (cytosol)
   Genes: (Brachyspira_aalborgi_513A__.RAST.CDS.1453 and Brachyspira_aalborgi_513A__.RAST.CDS.1955) or unknown genes and (Brachyspira_aalborgi_513A__.RAST.CDS.254 or Brachyspira_aalborgi_513A__.RAST.CDS.2031 or Brachyspira_aalborgi_513A__.RAST.CDS.664) and unknown genes and (Brachyspira_aalborgi_513A__.RAST.CDS.2233 or Brachyspira_aalborgi_513A__.RAST.CDS.1178))